Organism: Emticicia agri. Proteins placed by automatic annotation (unreviewed entries).

Sub-pathway: L-alanine and anthranilate from L-kynurenine
Step 1 of 1: kynureninase (EC 3.7.1.3). Genes: kynU (EWM59_01410, A0A4Q5M555)
  L-kynurenine + H2O = anthranilate + L-alanine + H(+) [RHEA:16813]
  3-hydroxy-L-kynurenine + H2O = 3-hydroxyanthranilate + L-alanine + H(+) [RHEA:25143]

Pathway: L-kynurenine degradation (amino-acid degradation) in Emticicia agri.
